Organism: Asanoa ishikariensis. Proteins placed by automatic annotation (unreviewed entries).

Other members. Genes: SAMN05421684_3715 (A0A1H3REX4), SAMN05421684_4383 (A0A1H3RZ22)

Pathway: mycobactin biosynthesis (siderophore biosynthesis) in Asanoa ishikariensis.
